Regulon: FANhyb_rscf00000068.1.g00015.1 targets
Species: Fragaria x ananassa
Database: PlantRegMap
Method: promoter scan with the factor's binding motif, no further support

Genes with the motif in their promoter (192):
FANhyb_icon00000050_a.1.g00001.1, FANhyb_icon00001170_a.1.g00001.1, FANhyb_icon00002438_a.1.g00001.1, FANhyb_icon00002529_a.1.g00001.1, FANhyb_icon00003661_a.1.g00001.1, FANhyb_icon00004034_a.1.g00001.1, FANhyb_icon00004034_a.1.g00002.1, FANhyb_icon00004578_a.1.g00001.1, FANhyb_icon00004727_a.1.g00001.1, FANhyb_icon00004895_a.1.g00001.1, FANhyb_icon00005671_a.1.g00001.1, FANhyb_icon00005812_a.1.g00001.1, FANhyb_icon00006945_a.1.g00001.1, FANhyb_icon00006974_a.1.g00001.1, FANhyb_icon00007180_a.1.g00001.1, FANhyb_icon00008508_a.1.g00001.1, FANhyb_icon00009128_a.1.g00001.1, FANhyb_icon00009506_a.1.g00001.1, FANhyb_icon00010752_a.1.g00001.1, FANhyb_icon00012557_a.1.g00001.1, FANhyb_icon00012973_a.1.g00001.1, FANhyb_icon00013553_a.1.g00001.1, FANhyb_icon00015080_a.1.g00001.1, FANhyb_icon00016110_a.1.g00001.1, FANhyb_icon00016208_a.1.g00001.1,
FANhyb_icon00018213_a.1.g00001.1, FANhyb_icon00019124_a.1.g00001.1, FANhyb_icon00019421_a.1.g00001.1, FANhyb_icon00020016_a.1.g00001.1, FANhyb_icon00020106_a.1.g00001.1, FANhyb_icon00021897_a.1.g00001.1, FANhyb_icon00023663_a.1.g00001.1, FANhyb_icon00024892_a.1.g00001.1, FANhyb_icon00029683_a.1.g00001.1, FANhyb_icon00031546_a.1.g00001.1, FANhyb_icon00033784_a.1.g00001.1, FANhyb_icon00036266_a.1.g00001.1, FANhyb_icon00037124_a.1.g00001.1, FANhyb_icon00040719_a.1.g00001.1, FANhyb_icon00040719_a.1.g00002.1, FANhyb_icon00043368_a.1.g00001.1, FANhyb_icon00046353_a.1.g00001.1, FANhyb_icon00048278_a.1.g00001.1, FANhyb_icon00048445_a.1.g00001.1, FANhyb_icon00052514_a.1.g00001.1, FANhyb_icon00054355_a.1.g00001.1, FANhyb_icon00058980_a.1.g00001.1, FANhyb_icon00060251_a.1.g00001.1, FANhyb_icon00062782_a.1.g00001.1, FANhyb_icon14326081_r.1.g00001.1,
FANhyb_icon14437567_s.1.g00001.1, FANhyb_icon14592733_r.1.g00001.1, FANhyb_icon15459929_r.1.g00001.1, FANhyb_icon15459929_r.1.g00002.1, FANhyb_icon15494614_s.1.g00001.1, FANhyb_icon15622840_s.1.g00001.1, FANhyb_icon15890930_s.1.g00001.1, FANhyb_icon15961402_r.1.g00001.1, FANhyb_icon16016901_o.1.g00001.1, FANhyb_icon16858476_o.1.g00001.1, FANhyb_icon16961818_s.1.g00001.1, FANhyb_icon17158685_o.1.g00001.1, FANhyb_icon18049379_o.1.g00001.1, FANhyb_icon18112425_o.1.g00001.1, FANhyb_icon18131411_s.1.g00001.1, FANhyb_icon18146355_r.1.g00001.1, FANhyb_icon18269049_o.1.g00001.1, FANhyb_icon18319439_o.1.g00001.1, FANhyb_icon18430831_s.1.g00001.1, FANhyb_icon18646383_s.1.g00001.1, FANhyb_icon18667939_o.1.g00001.1, FANhyb_icon18869277_s.1.g00001.1, FANhyb_icon19294237_s.1.g00001.1, FANhyb_icon19324673_o.1.g00001.1, FANhyb_icon19502767_s.1.g00001.1,
FANhyb_icon19673151_s.1.g00001.1, FANhyb_icon19760793_s.1.g00001.1, FANhyb_icon19905005_s.1.g00001.1, FANhyb_icon20017523_s.1.g00001.1, FANhyb_icon20026913_s.1.g00001.1, FANhyb_icon20399297_s.1.g00001.1, FANhyb_icon20671918_s.1.g00001.1, FANhyb_iscf00069991_s.1.g00001.1, FANhyb_iscf00071570_o.1.g00001.1, FANhyb_iscf00141123_1_s.1.g00001.1, FANhyb_iscf00145924_s.1.g00001.1, FANhyb_iscf00187510_1_s.1.g00001.1, FANhyb_rscf00000001.1.g00051.1, FANhyb_rscf00000002.1.g00001.1, FANhyb_rscf00000004.1.g00021.1, FANhyb_rscf00000004.1.g00022.1, FANhyb_rscf00000008.1.g00016.1, FANhyb_rscf00000042.1.g00009.1, FANhyb_rscf00000043.1.g00025.1, FANhyb_rscf00000054.1.g00009.1, FANhyb_rscf00000056.1.g00006.1, FANhyb_rscf00000056.1.g00017.1, FANhyb_rscf00000066.1.g00010.1, FANhyb_rscf00000066.1.g00014.1, FANhyb_rscf00000074.1.g00002.1,
FANhyb_rscf00000102.1.g00005.1, FANhyb_rscf00000113.1.g00010.1, FANhyb_rscf00000117.1.g00011.1, FANhyb_rscf00000128.1.g00009.1, FANhyb_rscf00000163.1.g00013.1, FANhyb_rscf00000164.1.g00013.1, FANhyb_rscf00000186.1.g00006.1, FANhyb_rscf00000190.1.g00003.1, FANhyb_rscf00000194.1.g00002.1, FANhyb_rscf00000262.1.g00003.1, FANhyb_rscf00000262.1.g00007.1, FANhyb_rscf00000262.1.g00008.1, FANhyb_rscf00000266.1.g00009.1, FANhyb_rscf00000269.1.g00012.1, FANhyb_rscf00000277.1.g00012.1, FANhyb_rscf00000277.1.g00013.1, FANhyb_rscf00000287.1.g00006.1, FANhyb_rscf00000295.1.g00001.1, FANhyb_rscf00000295.1.g00004.1, FANhyb_rscf00000296.1.g00009.1, FANhyb_rscf00000303.1.g00010.1, FANhyb_rscf00000309.1.g00009.1, FANhyb_rscf00000311.1.g00005.1, FANhyb_rscf00000326.1.g00004.1, FANhyb_rscf00000334.1.g00003.1,
FANhyb_rscf00000341.1.g00004.1, FANhyb_rscf00000343.1.g00010.1, FANhyb_rscf00000357.1.g00009.1, FANhyb_rscf00000368.1.g00003.1, FANhyb_rscf00000436.1.g00001.1, FANhyb_rscf00000436.1.g00002.1, FANhyb_rscf00000441.1.g00008.1, FANhyb_rscf00000449.1.g00004.1, FANhyb_rscf00000456.1.g00013.1, FANhyb_rscf00000473.1.g00010.1, FANhyb_rscf00000477.1.g00007.1, FANhyb_rscf00000496.1.g00006.1, FANhyb_rscf00000498.1.g00007.1, FANhyb_rscf00000515.1.g00001.1, FANhyb_rscf00000519.1.g00008.1, FANhyb_rscf00000563.1.g00003.1, FANhyb_rscf00000587.1.g00005.1, FANhyb_rscf00000598.1.g00009.1, FANhyb_rscf00000598.1.g00010.1, FANhyb_rscf00000604.1.g00002.1, FANhyb_rscf00000627.1.g00007.1, FANhyb_rscf00000632.1.g00002.1, FANhyb_rscf00000784.1.g00007.1, FANhyb_rscf00000834.1.g00011.1, FANhyb_rscf00000839.1.g00001.1,
FANhyb_rscf00000866.1.g00001.1, FANhyb_rscf00000913.1.g00005.1, FANhyb_rscf00000913.1.g00006.1, FANhyb_rscf00000975.1.g00005.1, FANhyb_rscf00001032.1.g00002.1, FANhyb_rscf00001085.1.g00001.1, FANhyb_rscf00001209.1.g00002.1, FANhyb_rscf00001358.1.g00003.1, FANhyb_rscf00001418.1.g00002.1, FANhyb_rscf00001441.1.g00002.1, FANhyb_rscf00001538.1.g00002.1, FANhyb_rscf00001555.1.g00002.1, FANhyb_rscf00001614.1.g00001.1, FANhyb_rscf00001837.1.g00001.1, FANhyb_rscf00001854.1.g00002.1, FANhyb_rscf00001884.1.g00002.1, FANhyb_rscf00001935.1.g00001.1, FANhyb_rscf00002211.1.g00001.1, FANhyb_rscf00002238.1.g00001.1, FANhyb_rscf00002362.1.g00001.1, FANhyb_rscf00002481.1.g00001.1, FANhyb_rscf00002526.1.g00001.1, FANhyb_rscf00002675.1.g00001.1, FANhyb_rscf00002920.1.g00001.1, FANhyb_rscf00002921.1.g00001.1,
FANhyb_rscf00002935.1.g00001.1, FANhyb_rscf00003048.1.g00001.1, FANhyb_rscf00003336.1.g00001.1, FANhyb_rscf00003925.1.g00001.1, FANhyb_rscf00004142.1.g00001.1, FANhyb_rscf00004655.1.g00001.1, FANhyb_rscf00004757.1.g00002.1, FANhyb_rscf00004757.1.g00003.1, FANhyb_rscf00004815.1.g00001.1, FANhyb_rscf00004908.1.g00001.1, FANhyb_rscf00004934.1.g00002.1, FANhyb_rscf00005159.1.g00001.1, FANhyb_rscf00005594.1.g00002.1, FANhyb_rscf00005679.1.g00001.1, FANhyb_rscf00005772.1.g00001.1, FANhyb_rscf00005801.1.g00001.1, FANhyb_rscf00005810.1.g00001.1
